Protein homeostasis > ubiquitin-proteasome system > ubiquitin-fold protein deconjugation > SUMO deconjugation > protease (OTS)
Capsicum annuum, MapMan bin assignment (PLAZA 5.0)

Identifier: 19.2.3.2.3
Parent bin: Protein homeostasis > ubiquitin-proteasome system > ubiquitin-fold protein deconjugation > SUMO deconjugation

Genes assigned to this bin (2):
- CAN.G376.11
- CAN.G60.9
